Organism: Aegilops tauschii
Source: MapMan bin assignment (PLAZA 5.0)

Genes assigned to this bin (1):
- AET2Gv20356000

MapMan bin: Protein translocation > nucleus > nucleocytoplasmic transport > cargo receptor activities > export karyopherin (XPO3/XPOT)
Identifier: 23.5.1.2.11
Parent bin: Protein translocation > nucleus > nucleocytoplasmic transport > cargo receptor activities
